A KEGG organism pathway
Organism: Gossypium hirsutum (upland cotton) (Eukaryotes > Plants > Eudicots > Mallow family)
The steps and any description are KEGG's general ones. This genome's genes are matched to them by orthology.

Reaction sequence 1
1. beta-D-Glucose 6-phosphate => D-Glucono-1,5-lactone 6-phosphate. beta-D-Glucose 6-phosphate + NADP+ <=> D-Glucono-1,5-lactone 6-phosphate + NADPH + H+ (R02736, EC 1.1.1.363, 1.1.1.49). Catalysed by glucose-6-phosphate 1-dehydrogenase: 107886427, 107886719, 107888699, 107892194, 107899693, 107909547, 107912598, 107922783, 107926487, 107926532, 107927241, 107933096. Alternatively: beta-D-Glucose 6-phosphate + NAD+ <=> D-Glucono-1,5-lactone 6-phosphate + NADH + H+ (R10907, EC 1.1.1.363). Catalysed by glucose-6-phosphate 1-dehydrogenase: 107886427, 107886719, 107888699, 107892194, 107899693, 107909547, 107912598, 107922783, 107926487, 107926532, 107927241, 107933096.
2. D-Glucono-1,5-lactone 6-phosphate => 6-Phospho-D-gluconate. D-Glucono-1,5-lactone 6-phosphate + H2O <=> 6-Phospho-D-gluconate (R02035, EC 3.1.1.31). Catalysed by 6-phosphogluconolactonase: 107887395, 107893687, 107898049, 107916982, 107920452, 107929572, 107936207, 107947200, 121230372.
3. 6-Phospho-D-gluconate => D-Ribulose 5-phosphate. 6-Phospho-D-gluconate + NADP+ <=> D-Ribulose 5-phosphate + CO2 + NADPH + H+ (R01528, EC 1.1.1.44). Catalysed by 6-phosphogluconate dehydrogenase: 107915537, 107947079, 107947100, 107950381, 107954838, 121219495. Alternatively: 6-Phospho-D-gluconate + NAD+ <=> D-Ribulose 5-phosphate + CO2 + NADH + H+ (R10221, EC 1.1.1.343). Catalysed by 6-phosphogluconate dehydrogenase: 107915537, 107947079, 107947100, 107950381, 107954838, 121219495.
4. D-Ribulose 5-phosphate <=> D-Xylulose 5-phosphate (R01529, EC 5.1.3.1). Catalysed by ribulose-phosphate 3-epimerase: 107895534, 107917647, 107926357, 107926380, 107926703, 107951272, 107953525, 121211034.
5. From the product of step 3: D-Ribulose 5-phosphate <=> D-Ribose 5-phosphate. D-Ribose 5-phosphate <=> D-Ribulose 5-phosphate (R01056, EC 5.3.1.6). Catalysed by ribose 5-phosphate isomerase A: 107886437, 107888985, 107894773, 107898141, 107902045, 107910027, 107916555, 107920983, 107926830, 107929815, 107934514, 107946276.
6. D-Ribose 5-phosphate + D-Xylulose 5-phosphate <=> Sedoheptulose 7-phosphate + D-Glyceraldehyde 3-phosphate. Sedoheptulose 7-phosphate + D-Glyceraldehyde 3-phosphate <=> D-Ribose 5-phosphate + D-Xylulose 5-phosphate (R01641, EC 2.2.1.1). Catalysed by transketolase: 107899903, 107911586, 107941756, 107945612, 107952895, 107954570, 121210881.
7. Sedoheptulose 7-phosphate + D-Glyceraldehyde 3-phosphate <=> D-Erythrose 4-phosphate + D-Fructose 6-phosphate (R08575, EC 2.2.1.2). Catalysed by transaldolase: 107890651, 107896514, 107898983, 107920503, 107943944, 121215926.
8. D-Erythrose 4-phosphate + D-Xylulose 5-phosphate <=> D-Fructose 6-phosphate + D-Glyceraldehyde 3-phosphate. D-Fructose 6-phosphate + D-Glyceraldehyde 3-phosphate <=> D-Erythrose 4-phosphate + D-Xylulose 5-phosphate (R01067, EC 2.2.1.1). Catalysed by transketolase: 107899903, 107911586, 107941756, 107945612, 107952895, 107954570, 121210881.
9. D-Fructose 6-phosphate <=> alpha-D-Glucose 6-phosphate. alpha-D-Glucose 6-phosphate <=> D-Fructose 6-phosphate (R13199, EC 5.3.1.9). Catalysed by glucose-6-phosphate isomerase: 107918028, 107922074, 107943319, 107957810, 121230318.
10. alpha-D-Glucose 6-phosphate <=> beta-D-Glucose 6-phosphate (R02739, EC 5.3.1.9). Catalysed by glucose-6-phosphate isomerase: 107918028, 107922074, 107943319, 107957810, 121230318.

Further reactions
* D-Fructose 6-phosphate => D-Fructose 1,6-bisphosphate. ATP + D-Fructose 6-phosphate <=> ADP + D-Fructose 1,6-bisphosphate (R00756, EC 2.7.1.11). Catalysed by 6-phosphofructokinase 1: 107887310, 107894800, 107897082, 107901151, 107901506, 107901507, 107905700, 107905736, 107907166, 107913191, 107929968, 107932044, 107949993, 107951697, 107953618, 107953863, 107958729.
* D-Fructose 1,6-bisphosphate <=> D-Glyceraldehyde 3-phosphate. D-Fructose 1,6-bisphosphate <=> Glycerone phosphate + D-Glyceraldehyde 3-phosphate (R01068, EC 4.1.2.13). Catalysed by fructose-bisphosphate aldolase, class I: 107895164, 107899428, 107903807, 107905363, 107913527, 107913529, 107918770, 107919978, 107919979, 107926947, 107928128, 107945811, 107948544, 107959985, 121216173, 121228124.
* D-Ribose 5-phosphate <=> 5-Phospho-alpha-D-ribose 1-diphosphate. ATP + D-Ribose 5-phosphate <=> AMP + 5-Phospho-alpha-D-ribose 1-diphosphate (R01049, EC 2.7.6.1). Catalysed by ribose-phosphate pyrophosphokinase: 107896299, 107907845, 107920695, 107933537, 107943781, 107946732, 107948609.
* D-Glyceraldehyde 3-phosphate => 3-Phospho-D-glycerate. D-Glyceraldehyde 3-phosphate + NADP+ + H2O <=> 3-Phospho-D-glycerate + NADPH + H+ (R01058, EC 1.2.1.9). Catalysed by glyceraldehyde-3-phosphate dehydrogenase (NADP+): 107900478, 107906840, 107906909, 107953798, 107958926, 107958996.
* D-Fructose 6-phosphate <=> D-Fructose 1,6-bisphosphate. Diphosphate + D-Fructose 6-phosphate <=> Orthophosphate + D-Fructose 1,6-bisphosphate (R00764, EC 2.7.1.90). Catalysed by diphosphate-dependent phosphofructokinase: 107910055, 107912636, 107935397, 107941714, 107948223, 107951094, 107963121.
* D-Fructose 1,6-bisphosphate => D-Fructose 6-phosphate. D-Fructose 1,6-bisphosphate + H2O <=> D-Fructose 6-phosphate + Orthophosphate (R00762, EC 3.1.3.11). Catalysed by fructose-1,6-bisphosphatase I: 107898531, 107899022, 107910443, 107924622, 107928931, 107932175, 107941694, 107947382, 107948854, 121213706, 121214610, 121223586.
* alpha-D-Glucose 6-phosphate <=> beta-D-Fructose 6-phosphate (R02740, EC 5.3.1.9). Catalysed by glucose-6-phosphate isomerase: 107918028, 107922074, 107943319, 107957810, 121230318.
* D-Gluconic acid => 6-Phospho-D-gluconate. ATP + D-Gluconic acid <=> ADP + 6-Phospho-D-gluconate (R01737, EC 2.7.1.12). Catalysed by gluconokinase: 107895294, 107912881.
* D-Ribose <=> D-Ribose 5-phosphate. ATP + D-Ribose <=> ADP + D-Ribose 5-phosphate (R01051, EC 2.7.1.15). Catalysed by ribokinase: 107909173, 107928375.
* alpha-D-Ribose 1-phosphate <=> D-Ribose 5-phosphate (R01057, EC 5.4.2.2). Catalysed by phosphoglucomutase: 107911553, 107922163, 107944052, 107947290, 121228298.
* Deoxyribose <=> 2-Deoxy-D-ribose 5-phosphate. 2-Deoxy-D-ribose 5-phosphate + ADP <=> Deoxyribose + ATP (R02750, EC 2.7.1.15). Catalysed by ribokinase: 107909173, 107928375.

Compounds on the reference map, across all species
Pyruvate; D-Glucose; D-Fructose 6-phosphate; D-Ribose 5-phosphate; D-Glyceraldehyde 3-phosphate; 5-Phospho-alpha-D-ribose 1-diphosphate; D-Ribose; 3-Phospho-D-glycerate; D-Glucono-1,5-lactone; D-Ribulose 5-phosphate; 2-Dehydro-3-deoxy-D-gluconate; beta-D-Glucose; D-Xylulose 5-phosphate; D-Gluconic acid; D-Glycerate; D-Erythrose 4-phosphate; 6-Phospho-D-gluconate; D-Fructose 1,6-bisphosphate; D-Glyceraldehyde; alpha-D-Ribose 1-phosphate; 2-Phospho-D-glycerate; alpha-D-Glucose 6-phosphate; 2-Deoxy-D-ribose 1-phosphate; 2-Deoxy-D-ribose 5-phosphate; D-Ribose 1,5-bisphosphate; beta-D-Glucose 6-phosphate; D-Ribulose 1,5-bisphosphate; 6-Phospho-2-dehydro-D-gluconate; D-Glucono-1,5-lactone 6-phosphate; Deoxyribose; Sedoheptulose; 2-Amino-2-deoxy-D-gluconate; 2-Dehydro-3-deoxy-6-phospho-D-gluconate; Sedoheptulose 7-phosphate; D-arabino-Hex-3-ulose 6-phosphate; 2-Keto-D-gluconic acid; D-Glucosaminate-6-phosphate

This pathway is Pentose phosphate pathway - Gossypium hirsutum (upland cotton).
KEGG pathway ghi00030
Class: Metabolism > Carbohydrate metabolism

The pentose phosphate pathway is a process of glucose turnover that produces NADPH as reducing equivalents and pentoses as essential parts of nucleotides. There are two different phases in the pathway. One is irreversible oxidative phase in which glucose-6P is converted to ribulose-5P by oxidative decarboxylation, and NADPH is generated. The other is reversible non-oxidative phase in which phosphorylated sugars are interconverted to generate xylulose-5P, ribulose-5P, and ribose-5P. Phosphoribosyl pyrophosphate (PRPP) formed from ribose-5P is an activated compound used in the biosynthesis of histidine and purine/pyrimidine nucleotides. This pathway map also shows the Entner-Doudoroff pathway where 6-P-gluconate is dehydrated and then cleaved into pyruvate and glyceraldehyde-3P.

Modules complete in this genome
* Pentose phosphate pathway (Pentose phosphate cycle) (M00004)
* PRPP biosynthesis, ribose-5P => PRPP (M00005)
* Pentose phosphate pathway, oxidative phase, glucose-6P => ribulose-5P (M00006)
* Pentose phosphate pathway, non-oxidative phase, fructose-6P => ribose-5P (M00007)

Related pathways
* Glycolysis / Gluconeogenesis; Pentose and glucuronate interconversions; Galactose metabolism; Purine metabolism; Pyrimidine metabolism; Histidine metabolism; Glyoxylate and dicarboxylate metabolism; Vitamin B6 metabolism
